Organism: Meiothermus ruber DSM 1279, genome GCF_000024425.1 (Deinococcota); 11 of 21 orthologous groups of one pathway present.

- TufA, Translation elongation factor EF-Tu, a GTPase (COG0050): MRUB_RS05995 (WP_013013466.1, 405 aa), MRUB_RS13180 (WP_013014869.1, 405 aa)
- Pth, Peptidyl-tRNA hydrolase (COG0193; EC 3.1.1.29): MRUB_RS12695 (WP_013014771.1, 192 aa)
  an N-acyl-L-alpha-aminoacyl-tRNA + H2O = an N-acyl-L-amino acid + a tRNA + H(+)
- PrfA, Protein chain release factor RF1 (COG0216): MRUB_RS13420 (WP_013014918.1, 358 aa)
- Efp, Translation elongation factor P (EF-P)/translation initiation factor 5A (eIF-5A) (COG0231): MRUB_RS07830 (WP_013013806.1, 184 aa)
- Tsf, Translation elongation factor EF-Ts (COG0264): MRUB_RS09030 (WP_013014043.1, 196 aa)
- InfC, Translation initiation factor IF-3 (COG0290): MRUB_RS06185 (WP_081439947.1, 185 aa)
- InfA, Translation initiation factor IF-1 (COG0361): MRUB_RS13055 (WP_013014844.1, 72 aa)
- FusA, Translation elongation factor EF-G, a GTPase (COG0480): MRUB_RS10590 (WP_013014350.1, 656 aa), MRUB_RS13185 (WP_013014870.1, 697 aa)
- InfB, Translation initiation factor IF-2, a GTPase (COG0532): MRUB_RS09785 (WP_013014189.1, 571 aa)
- PrfB, Protein chain release factor PrfB (COG1186): MRUB_RS06610 (WP_013013584.1, 365 aa)
- eRF1, Peptide chain release factor 1 (eRF1) (COG1503): MRUB_RS14560 (WP_013015142.1, 378 aa)
Not found in this genome: SUI1 (COG0023), SUI2 (COG1093), GCD2 (COG1184), GCD7 (COG1601), TIF6 (COG1976), EFB1 (COG2092), SelB (COG3276), PrfC (COG4108), TEF1 (COG5256), GCD11 (COG5257)

Pathway or system: Translation factors.
